FMN biosynthesis in Sporisorium reilianum SRZ2

Class: Cofactor biosynthesis. Proteins placed by automatic annotation (unreviewed entries).

Other members. Genes: sr15227 (E6ZPK1)
